Polypeptide chain elongation in Candidatus Accumulibacter cognatus

Class: Protein biosynthesis. Proteins placed by automatic annotation (unreviewed entries).

Other members. Genes: efp (AW06_003620, A0A080M4D8)
